# Tp2g28490 targets

Organism: Thellungiella parvula
Source: PlantRegMap
Method: promoter scan with the factor's binding motif, no further support

Genes with the motif in their promoter (126):
Tp7g28490, Tp1g01770, Tp6g33490, Tp5g14500, Tp5g20840, Tp3g09420, Tp2g12160, Tp1g40580, Tp5g08090, Tp1g39880, Tp7g27180, Tp2g06650, Tp3g06710, Tp1g09800, Tp1g23550, Tp2g27020, Tp6g27870, Tp1g24450, Tp6g05990, Tp5g04100, Tp7g28910, Tp7g30480, Tp6g38580, Tp1g36880, Tp6g13550,
Tp3g15910, Tp3g08550, Tp6g16510, Tp4g01390, Tp3g13100, Tp7g21580, Tp3g09970, Tp2g24330, Tp7g19350, Tp4g11330, Tp3g32780, Tp5g11660, Tp5g23660, Tp5g06260, Tp1g01920, Tp7g20610, Tp6g13020, Tp6g33660, Tp7g21110, Tp5g15790, Tp3g16620, Tp2g16220, Tp4g25660, Tp5g30390, Tp5g23670,
Tp7g34400, Tp2g03400, Tp7g22120, Tp3g00500, Tp5g15640, Tp5g16420, Tp5g32830, Tp3g00880, Tp1g03020, Tp5g34500, Tp6g25540, Tp1g31990, Tp1g08880, Tp3g05680, Tp5g06190, Tp6g38970, Tp1g08640, Tp6g13390, Tp5g35110, Tp3g18540, Tp6g37170, Tp1g01950, Tp1g15540, Tp6g06530, Tp4g19100,
Tp5g09660, Tp1g11880, Tp4g09040, Tp3g21120, Tp2g11120, Tp3g24070, Tp4g25620, Tp6g18380, Tp7g30590, Tp6g29800, Tp7g06630, Tp7g06250, Tp5g01350, Tp3g15540, Tp7g36310, Tp4g22940, Tp6g32990, Tp1g12550, Tp4g11760, Tp3g00330, Tp6g02450, Tp1g31260, Tp3g22960, Tp7g19360, Tp2g30160,
Tp3g01520, Tp1g29390, Tp6g34520, Tp1g40370, Tp4g26180, Tp7g15840, Tp4g20630, Tp3g15600, Tp7g30600, Tp4g14020, Tp5g25930, Tp2g27810, Tp2g26720, Tp4g20890, Tp6g12360, Tp5g30240, Tp5g08530, Tp6g07260, Tp6g13420, Tp5g20510, Tp6g20690, Tp5g10360, Tp3g08310, Tp2g23890, Tp6g23960,
Tp5g27600
